Organism: Hominimerdicola alba 8. Proteins placed by automatic annotation (unreviewed entries).

Other members. Genes: lspA (CUS_5791, E9SEN2)

Pathway: lipoprotein biosynthesis (signal peptide cleavage) (protein modification) in Hominimerdicola alba 8.
